Organism: Aurantimonas aggregata. Proteins placed by automatic annotation (unreviewed entries).

Sub-pathway: (S)-ureidoglycolate from allantoate (aminidohydrolase route)
Step 1 of 1: allantoicase (EC 3.5.3.4). Genes: alc (GTW51_11425, A0A6L9MIM1)
  allantoate + H2O = (S)-ureidoglycolate + urea [RHEA:11016]

Not placed at a step:
Member: ureidoglycolate lyase (EC 4.3.2.3). Genes: allA (GTW51_11420, A0A6L9MHJ9)
  (S)-ureidoglycolate = urea + glyoxylate [RHEA:11304]

Pathway: (S)-allantoin degradation (nitrogen metabolism) in Aurantimonas aggregata.
